EMBL GEMs Thalassobius gelatinovorus CECT 4357: Fatty acid activation
Organism: Thalassobius gelatinovorus CECT 4357
3 reactions and 3 genes.
The model file names no subsystems; reactions are grouped by the subsystem or pathway that their identifiers have in BiGG, VMH, KEGG or MetaCyc, so a group may be only a fragment of its pathway.

- ATP + CoA + Hexadecanoate (n-C16:0) => AMP + Palmitoyl-CoA (n-C16:0CoA) + Diphosphate in the cytosol. Fatty acid  CoA ligase  hexadecanoate (EC 6.2.1.3), encoded by WP_058262574.1 or WP_058263663.1 or WP_058263946.1.
- ATP + CoA + Hexadecenoate (n-C16:1) => AMP + Hexadecenoyl-CoA (n-C16:1CoA) + Diphosphate in the cytosol. Fatty acid  CoA ligase  hexadecenoate, encoded by WP_058262574.1 or WP_058263663.1.
- ATP + CoA + Octadecenoate (n-C18:1) => AMP + Octadecenoyl-CoA (n-C18:1CoA) + Diphosphate in the cytosol. Fatty acid  CoA ligase  octadecenoate, encoded by WP_058262574.1 or WP_058263663.1.